Protoheme biosynthesis in Iodobacter fluviatilis

Class: Porphyrin-containing compound metabolism. Proteins placed by automatic annotation (unreviewed entries).

Sub-pathway: protoheme from protoporphyrin-IX
Step 1 of 1: protoporphyrin ferrochelatase (EC 4.98.1.1); coproporphyrin ferrochelatase (EC 4.99.1.9). Genes: hemH (C1H71_17845, A0A7G3GFC9)
  heme b + 2 H(+) = protoporphyrin IX + Fe(2+) [RHEA:22584]
  Fe-coproporphyrin III + 2 H(+) = coproporphyrin III + Fe(2+) [RHEA:49572]

Not placed at a step:
Other members. Genes: C1H71_09055 (A0A7G3G960)
